One subsystem of EMBL GEMs Stenotrophomonas chelatiphaga DSM 21508, a genome-scale metabolic model of Stenotrophomonas chelatiphaga DSM 21508: 3 reactions and 2 genes.
The model file names no subsystems; reactions are grouped by the subsystem or pathway that their identifiers have in BiGG, VMH, KEGG or MetaCyc, so a group may be only a fragment of its pathway.

reaction | equation | compartment | EC | gene rule | PMID
HPA permease | H+ [periplasm] + 3 Hydroxyphenylacetic acid [periplasm] -> H+ [cytosol] + 3 Hydroxyphenylacetic acid [cytosol] | several | - | WP_042615027.1 | -
HPA monooxygenase | H+ + NADH + O2 + 3 Hydroxyphenylacetic acid -> H2O + NAD+ + 3-4-Dihydroxyphenylacetate | cytosol | 1.14.14.9 | - | -
Phenylacetic acid transport via outer membrane porin | Phenylacetic acid [extracellular space] <-> Phenylacetic acid [periplasm] | several | - | WP_057509318.1 | -

Subsystem: Aromatic Acid Breakdown